Organism: Micromonospora echinaurantiaca. Proteins placed by automatic annotation (unreviewed entries).

Sub-pathway: D-xylulose 5-phosphate from L-arabinose (bacterial route)
Step 1 of 3: L-arabinose isomerase (EC 5.3.1.4). Genes: araA (GA0070609_1490, A0A1C5HEN3)
  beta-L-arabinopyranose = L-ribulose [RHEA:14821]
Step 2 of 3: ribulokinase (EC 2.7.1.16). Genes: araB (GA0070609_2524, A0A1C5HZL0)
  D-ribulose + ATP = D-ribulose 5-phosphate + ADP + H(+) [RHEA:17601]
  L-ribulose + ATP = L-ribulose 5-phosphate + ADP + H(+) [RHEA:22072]
Step 2 of 3: ribulokinase (EC 2.7.1.16). Genes: araB (GA0070609_1484, A0A1C5HEJ1)
  L-ribulose + ATP = L-ribulose 5-phosphate + ADP + H(+) [RHEA:22072]
  D-ribulose + ATP = D-ribulose 5-phosphate + ADP + H(+) [RHEA:17601]

Pathway: L-arabinose degradation via L-ribulose (carbohydrate degradation) in Micromonospora echinaurantiaca.
